One subsystem of KBase model GCF_000016665.1, a genome-scale metabolic model of Roseiflexus sp. RS-1: 18 reactions.
The model file names no subsystems; reactions are grouped by the subsystem or pathway that their identifiers have in BiGG, VMH, KEGG or MetaCyc, so a group may be only a fragment of its pathway.

- UDP-N-acetylglucosamine + H+ + HMA => UDP-3-O-(beta-hydroxymyristoyl)-N-acetylglucosamine + ACP in the cytosol. (R)-3-Hydroxytetradecanoly-[acyl-carrier-protein]:UDP-N-acetyl-glucosamine 3-O-(3-hydroxytetradecanoyl)transferase (EC 2.3.1.129), no gene assigned.
- H2O + UDP-3-O-(beta-hydroxymyristoyl)-N-acetylglucosamine => Acetate + UDP-3-O-(beta-hydroxymyristoyl)-D-glucosamine in the cytosol. UDP-3-O-[(3R)-3-hydroxymyristoyl]-N-acetylglucosamine amidohydrolase (EC 3.5.1.108), no gene assigned.
- UDP-3-O-(beta-hydroxymyristoyl)-D-glucosamine + HMA => UDP-2,3-bis(3-hydroxytetradecanoyl)glucosamine + ACP in the cytosol. (3R)-3-hydroxymyristoyl-[acyl-carrier protein]:UDP-3-O-[(3R)-3-hydroxymyristoyl]-alpha-D-glucosamine N-acetyltransferase (EC 2.3.1.191), no gene assigned.
- H2O + UDP-2,3-bis(3-hydroxytetradecanoyl)glucosamine => 2 H+ + UMP + Lipid X in the cytosol. UDP-2,3-bis[(3R)-3-hydroxymyristoyl]-alpha-D-glucosamine 2,3-bis[(3R)-3-hydroxymyristoyl]-beta-D-glucosaminyl 1-phosphate phosphohydrolase (EC 3.6.1.54), no gene assigned.
- UDP-2,3-bis(3-hydroxytetradecanoyl)glucosamine + Lipid X => UDP + Lipid A disaccharide in the cytosol. UDP-2,3-bis(3-hydroxytetradecanoyl)glucosamine:2,3-bis-(3-hydroxytetradecanoyl)-alpha-D-glucosaminyl-1-phosphate 2,3-bis(3-hydroxytetradecanoyl)-glucosaminyltransferase (EC 2.4.1.182), no gene assigned.
- ATP + Lipid A disaccharide => ADP + H+ + Lipid IV(A) in the cytosol. ATP:2,3,2',3'-tetrakis(3-hydroxytetradecanoyl)-D-glucosaminyl-beta-D-1,6-glucosaminyl-alpha-phosphate 4-O'-phosphotransferase (EC 2.7.1.130), no gene assigned.
- CMP-KDO + Lipid IV(A) => CMP + H+ + KDO-lipid IV(A) in the cytosol. CMP-3-deoxy-D-manno-oct-2-ulosonate:lipid IVA 3-deoxy-D-manno-oct-2-ulosonate transferase (EC 2.4.99.12), no gene assigned.
- CMP-KDO + KDO-lipid IV(A) => CMP + H+ + kdo2-lipid iva in the cytosol. CMP-3-deoxy-D-manno-oct-2-ulosonate:(KDO)-lipid IVA 3-deoxy-D-manno-oct-2-ulosonate transferase (EC 2.4.99.13), no gene assigned.
- kdo2-lipid iva + Dodecanoyl-ACP => Lauroyl-KDO2-lipid IV(A) + ACP in the cytosol. Endotoxin Synthesis (lauroyl transferase) (EC 2.3.1.-, 2.3.1.241), no gene assigned.
- Lauroyl-KDO2-lipid IV(A) + Myristoyl-ACP => kdo2-lipid a + ACP in the cytosol. Endotoxin Synthesis (myristoyl transferase) (EC 2.3.1.-), no gene assigned.
- Sedoheptulose7-phosphate => D-Glycero-D-manno-heptose7-phosphate in the cytosol. D-glycero-beta-D-manno-heptose-7-phosphate aldose-ketose-isomerase (EC 5.3.1.28), no gene assigned.
- ATP + D-Glycero-D-manno-heptose7-phosphate => ADP + H+ + D-Glycero-D-manno-heptose1-7-bisphosphate in the cytosol. ATP:D-glycero-beta-D-manno-heptose 7-phosphate 1-phosphotransferase (EC 2.7.1.167), no gene assigned.
- H2O + D-Glycero-D-manno-heptose1-7-bisphosphate => Phosphate + D-Glycero-D-manno-heptose1-phosphate in the cytosol. D-glycero-beta-D-manno-heptose 1,7-bisphosphate 7-phosphohydrolase (EC 3.1.3.82), no gene assigned.
- ATP + D-Glycero-D-manno-heptose1-phosphate => PPi + ADP-D-glycero-D-manno-heptose in the cytosol. ATP:D-glycero-beta-D-manno-heptose 1-phosphate adenylyltransferase (EC 2.7.7.70), no gene assigned.
- ADP-D-glycero-D-manno-heptose => ADP-L-glycero-D-manno-heptose in the cytosol. ADP-D-glycero-D-manno-heptose 6-epimerase (EC 5.1.3.20), no gene assigned.
- H2O + Phosphoenolpyruvate + D-Arabinose5-phosphate => Phosphate + 3-Deoxy-D-manno-octulosonate8-phosphate in the cytosol. phosphoenolpyruvate:D-arabinose-5-phosphate C-(1-carboxyvinyl)transferase (phosphate-hydrolysing, 2-carboxy-2-oxoethyl-forming) (EC 2.5.1.55, 4.1.2.16), no gene assigned.
- H2O + 3-Deoxy-D-manno-octulosonate8-phosphate => Phosphate + KDO in the cytosol. 3-Deoxy-D-manno-octulosonate-8-phosphate 8-phosphohydrolase (EC 3.1.3.45), no gene assigned.
- CTP + KDO => PPi + H+ + CMP-KDO in the cytosol. CTP:3-deoxy-D-manno-octulosonate cytidylyltransferase (EC 2.7.7.38), no gene assigned.

Subsystem: Lipopolysaccharide biosynthesis